Organism: Gardnerella greenwoodii. Proteins placed by automatic annotation (unreviewed entries).

Sub-pathway: chorismate from D-erythrose 4-phosphate and phosphoenolpyruvate
Step 1 of 7: 3-deoxy-7-phosphoheptulonate synthase (EC 2.5.1.54). Genes: CJ216_04425 (A0A2N6RZ62)
  D-erythrose 4-phosphate + phosphoenolpyruvate + H2O = 7-phospho-2-dehydro-3-deoxy-D-arabino-heptonate + phosphate [RHEA:14717]
Step 2 of 7: 3-dehydroquinate synthase (EC 4.2.3.4); shikimate kinase (EC 2.7.1.71). Genes: aroB (CJ216_03715, A0A2N6RYJ6)
  7-phospho-2-dehydro-3-deoxy-D-arabino-heptonate = 3-dehydroquinate + phosphate [RHEA:21968]
  shikimate + ATP = 3-phosphoshikimate + ADP + H(+) [RHEA:13121]
Step 3 of 7: 3-dehydroquinate dehydratase (EC 4.2.1.10). Genes: aroQ (CJ216_03710, A0A2N6RYK3)
  3-dehydroquinate = 3-dehydroshikimate + H2O [RHEA:21096]
Step 6 of 7: 3-phosphoshikimate 1-carboxyvinyltransferase (EC 2.5.1.19). Genes: aroA (CJ216_02680, A0A2N6RY52)
  3-phosphoshikimate + phosphoenolpyruvate = 5-O-(1-carboxyvinyl)-3-phosphoshikimate + phosphate [RHEA:21256]
Step 7 of 7: chorismate synthase (EC 4.2.3.5). Genes: aroC (CJ216_03720, A0A2N6RYJ0)
  5-O-(1-carboxyvinyl)-3-phosphoshikimate = chorismate + phosphate [RHEA:21020]

Pathway: chorismate biosynthesis (metabolic intermediate biosynthesis) in Gardnerella greenwoodii.
